5-methoxycarbonylmethyl-2-thiouridine-tRNA biosynthesis in Ptilorrhoa leucosticta

Class: tRNA modification. Proteins placed by automatic annotation (unreviewed entries).

Other members. Genes: Elp2 (PTILEU_R02646, A0A7K8LXL0), Elp4 (PTILEU_R09377, A0A7K8LYC2), Elp1 (PTILEU_R09805, A0A7K8ML09), Urm1 (PTILEU_R00939, A0A7K8ML83), Elp6 (PTILEU_R07061, A0A7K8MMM9)
